Clusters of the STRING functional association network
Organism: Curtobacterium citreum
Each line gives the genes, then the name.

KTR25054.1 (Lipoate--protein ligase); KTR24927.1 (Pyridine nucleotide-disulfide oxidoreductase); kgd (Alpha-ketoglutarate decarboxylase); folD (Methenyltetrahydrofolate cyclohydrolase); glyA (Serine hydroxymethyltransferase); KTR21173.1 (Pyruvate dehydrogenase); KTR20131.1 (Dihydrofolate synthase); KTR19488.1 (Pyruvate dehydrogenase); KTR19512.1 (Pyruvate dehydrogenase); KTR19489.1 (Branched-chain alpha-keto acid dehydrogenase subunit E2); gcvT (Glycine cleavage system protein T); gcvH (Glycine cleavage system protein H); gcvP (Glycine dehydrogenase); lipA (Radical SAM protein); lipB (Hypothetical protein); KTR14767.1 (Dihydrolipoamide dehydrogenase); KTR14768.1 (Hypothetical protein); thyA (Thymidylate synthase); KTR09148.1 (Dihydrofolate reductase); KTR02348.1 (Deaminase/reductase) -> Mixed, incl. Glycine metabolic process, and Oxidoreductase activity, acting on the aldehyde or oxo group of donors, disulfide as acceptor
KTR25054.1 (Lipoate--protein ligase); KTR24927.1 (Pyridine nucleotide-disulfide oxidoreductase); kgd (Alpha-ketoglutarate decarboxylase); KTR21173.1 (Pyruvate dehydrogenase); KTR19488.1 (Pyruvate dehydrogenase); KTR19512.1 (Pyruvate dehydrogenase); KTR19489.1 (Branched-chain alpha-keto acid dehydrogenase subunit E2); lipA (Radical SAM protein); lipB (Hypothetical protein); KTR14767.1 (Dihydrolipoamide dehydrogenase); KTR14768.1 (Hypothetical protein) -> Oxidoreductase activity, acting on the aldehyde or oxo group of donors, disulfide as acceptor, and Protein lipoylation
kgd (Alpha-ketoglutarate decarboxylase); KTR19488.1 (Pyruvate dehydrogenase); KTR19512.1 (Pyruvate dehydrogenase); KTR19489.1 (Branched-chain alpha-keto acid dehydrogenase subunit E2); KTR14767.1 (Dihydrolipoamide dehydrogenase); KTR14768.1 (Hypothetical protein) -> Oxidoreductase activity, acting on the aldehyde or oxo group of donors, disulfide as acceptor, and Lipoyl
folD (Methenyltetrahydrofolate cyclohydrolase); glyA (Serine hydroxymethyltransferase); gcvT (Glycine cleavage system protein T); gcvH (Glycine cleavage system protein H); gcvP (Glycine dehydrogenase) -> Glycine catabolic process, and Tetrahydrofolate interconversion
